GMP biosynthesis in Tomitella fengzijianii

Class: Purine metabolism. Proteins placed by automatic annotation (unreviewed entries).

Sub-pathway: GMP from XMP (L-Gln route)
Step 1 of 1: GMP synthase (glutamine-hydrolyzing) (EC 6.3.5.2). Genes: guaA (FO059_04245, A0A516X7H1)
  XMP + L-glutamine + ATP + H2O = GMP + L-glutamate + AMP + diphosphate + 2 H(+) [RHEA:11680]
